Glycolysis / Gluconeogenesis - Acinetobacter towneri
KEGG pathway atg00010
Organism: Acinetobacter towneri (Prokaryotes > Bacteria > other Gammaproteobacteria > Acinetobacter)
Projected from a reference pathway through KEGG orthologs, so not all of it need apply to this organism.
Class: Metabolism > Carbohydrate metabolism

Glycolysis is the process of converting glucose into pyruvate and generating small amounts of ATP (energy) and NADH (reducing power). It is a central pathway that produces important precursor metabolites: six-carbon compounds of glucose-6P and fructose-6P and three-carbon compounds of glycerone-P, glyceraldehyde-3P, glycerate-3P, phosphoenolpyruvate, and pyruvate. Acetyl-CoA, another important precursor metabolite, is produced by oxidative decarboxylation of pyruvate. When the enzyme genes of this pathway are examined in completely sequenced genomes, the reaction steps of three-carbon compounds from glycerone-P to pyruvate form a conserved core module, which is found in almost all organisms and which sometimes contains operon structures in bacterial genomes. Gluconeogenesis is a synthesis pathway of glucose from noncarbohydrate precursors. It is essentially a reversal of glycolysis with minor variations of alternative paths.

Gluconeogenesis, oxaloacetate => fructose-6P (module M00003, complete in this genome):
1. Oxaloacetate => Phosphoenolpyruvate. GTP + Oxaloacetate <=> GDP + Phosphoenolpyruvate + CO2 (R00431, EC 4.1.1.32). Catalysed by phosphoenolpyruvate carboxykinase (GTP): J4G44_06090. Alternatively: ITP + Oxaloacetate <=> IDP + Phosphoenolpyruvate + CO2 (R00726, EC 4.1.1.32). Catalysed by phosphoenolpyruvate carboxykinase (GTP): J4G44_06090.
2. Phosphoenolpyruvate <=> 2-Phospho-D-glycerate. 2-Phospho-D-glycerate <=> Phosphoenolpyruvate + H2O (R00658, EC 4.2.1.11). Catalysed by enolase 1/2/3: eno (J4G44_09320).
3. 2-Phospho-D-glycerate <=> 3-Phospho-D-glycerate (R01518, EC 5.4.2.12). Catalysed by 2,3-bisphosphoglycerate-independent phosphoglycerate mutase: J4G44_03525.
4. 3-Phospho-D-glycerate <=> 3-Phospho-D-glyceroyl phosphate. ATP + 3-Phospho-D-glycerate <=> ADP + 3-Phospho-D-glyceroyl phosphate (R01512, EC 2.7.2.3). Catalysed by phosphoglycerate kinase: J4G44_09445.
5. 3-Phospho-D-glyceroyl phosphate <=> D-Glyceraldehyde 3-phosphate. D-Glyceraldehyde 3-phosphate + Orthophosphate + NAD+ <=> 3-Phospho-D-glyceroyl phosphate + NADH + H+ (R01061, EC 1.2.1.12). Catalysed by glyceraldehyde 3-phosphate dehydrogenase (phosphorylating): J4G44_07015, J4G44_07295.
6. D-Glyceraldehyde 3-phosphate <=> Glycerone phosphate (R01015, EC 5.3.1.1). Catalysed by triosephosphate isomerase (TIM): J4G44_04005.
7. Glycerone phosphate + D-Glyceraldehyde 3-phosphate <=> D-Fructose 1,6-bisphosphate. D-Fructose 1,6-bisphosphate <=> Glycerone phosphate + D-Glyceraldehyde 3-phosphate (R01068, EC 4.1.2.13). Catalysed by fructose-bisphosphate aldolase, class II: J4G44_09435.
8. D-Fructose 1,6-bisphosphate => D-Fructose 6-phosphate. D-Fructose 1,6-bisphosphate + H2O <=> D-Fructose 6-phosphate + Orthophosphate (R00762, EC 3.1.3.11). Catalysed by fructose-1,6-bisphosphatase I: J4G44_06740.

Pyruvate oxidation, pyruvate => acetyl-CoA (module M00307, complete in this genome):
1. Pyruvate + Thiamin diphosphate => 2-(alpha-Hydroxyethyl)thiamine diphosphate. Pyruvate + Thiamin diphosphate <=> 2-(alpha-Hydroxyethyl)thiamine diphosphate + CO2 (R00014, EC 1.2.4.1). Catalysed by pyruvate dehydrogenase E1 component: aceE (J4G44_01895).
2. 2-(alpha-Hydroxyethyl)thiamine diphosphate + Enzyme N6-(lipoyl)lysine <=> [Dihydrolipoyllysine-residue acetyltransferase] S-acetyldihydrolipoyllysine + Thiamin diphosphate (R03270, EC 1.2.4.1). Catalysed by pyruvate dehydrogenase E1 component: aceE.
3. [Dihydrolipoyllysine-residue acetyltransferase] S-acetyldihydrolipoyllysine <=> Acetyl-CoA + Enzyme N6-(dihydrolipoyl)lysine. Acetyl-CoA + Enzyme N6-(dihydrolipoyl)lysine <=> CoA + [Dihydrolipoyllysine-residue acetyltransferase] S-acetyldihydrolipoyllysine (R02569, EC 2.3.1.12). Catalysed by pyruvate dehydrogenase E2 component (dihydrolipoyllysine-residue acetyltransferase): J4G44_01890.
* Alternative to steps 1-3: Pyruvate => Acetyl-CoA. Pyruvate + CoA + NAD+ <=> Acetyl-CoA + CO2 + NADH + H+ (R00209, EC 1.2.1.104). Catalysed by pyruvate dehydrogenase E1 component: aceE; dihydrolipoyl dehydrogenase: J4G44_04825, lpdA (J4G44_05920); pyruvate dehydrogenase E2 component (dihydrolipoyllysine-residue acetyltransferase): J4G44_01890.
4. Enzyme N6-(dihydrolipoyl)lysine <=> Enzyme N6-(lipoyl)lysine. Enzyme N6-(dihydrolipoyl)lysine + NAD+ <=> Enzyme N6-(lipoyl)lysine + NADH + H+ (R07618, EC 1.8.1.4). Catalysed by dihydrolipoyl dehydrogenase: J4G44_04825, lpdA.

Further reactions:
* alpha-D-Glucose 6-phosphate <=> D-Fructose 6-phosphate (R13199, EC 5.3.1.9). Catalysed by glucose-6-phosphate isomerase: pgi (J4G44_02905).
* alpha-D-Glucose 6-phosphate <=> beta-D-Glucose 6-phosphate (R02739, EC 5.3.1.9). Catalysed by glucose-6-phosphate isomerase: pgi.
* alpha-D-Glucose 6-phosphate <=> beta-D-Fructose 6-phosphate (R02740, EC 5.3.1.9). Catalysed by glucose-6-phosphate isomerase: pgi.
* Pyruvate <=> Phosphoenolpyruvate. ATP + Pyruvate + H2O <=> AMP + Phosphoenolpyruvate + Orthophosphate (R00199, EC 2.7.9.2). Catalysed by pyruvate, water dikinase: ppsA (J4G44_09740).
* Acetate => Acetyl-CoA. ATP + Acetate + CoA <=> AMP + Diphosphate + Acetyl-CoA (R00235, EC 6.2.1.1). Catalysed by acetyl-CoA synthetase: acs (J4G44_01810), J4G44_09675.
* Acetaldehyde <=> Acetate. Acetaldehyde + NAD+ + H2O <=> Acetate + NADH + H+ (R00710, EC 1.2.1.3). Catalysed by aldehyde dehydrogenase (NAD+): J4G44_08140.
* Acetaldehyde <=> Acetate. Acetaldehyde + NADP+ + H2O <=> Acetate + NADPH + H+ (R00711, EC 1.2.1.-). Catalysed by aldehyde dehydrogenase: J4G44_07830.
* Ethanol <=> Acetaldehyde. Ethanol + NADP+ <=> Acetaldehyde + NADPH + H+ (R00746, EC 1.1.1.2). Catalysed by alcohol/geraniol dehydrogenase (NADP+): J4G44_02260.
* Ethanol <=> Acetaldehyde. Ethanol + NAD+ <=> Acetaldehyde + NADH + H+ (R00754, EC 1.1.1.1). Catalysed by alcohol dehydrogenase: J4G44_05690, J4G44_09515; S-(hydroxymethyl)glutathione dehydrogenase / alcohol dehydrogenase: J4G44_08750; alcohol dehydrogenase: J4G44_07845.
* D-Glucose 1-phosphate <=> alpha-D-Glucose 6-phosphate (R00959, EC 5.4.2.2). Catalysed by phosphomannomutase / phosphoglucomutase: J4G44_12005.

Modules complete in this genome:
* Gluconeogenesis, oxaloacetate => fructose-6P (M00003)
* Pyruvate oxidation, pyruvate => acetyl-CoA (M00307)
